ecMitoYeast_batch_w_carriers (mitoYeast-GEM): Biosynthesis of secondary metabolites (part 5 of 7)
Organism: Saccharomyces cerevisiae S288C
1115 reactions and 292 genes.

- diglyceride (1-18:0, 2-18:1) + CDP-choline → pmet_r_2534 in the endoplasmic reticulum membrane. cholinephosphotransferase (1-18:0, 2-18:1), ER membrane (arm), encoded by EPT1 [YHR123W] or CPT1 [YNL130C].
- 0.0046975 holo_prot_P22140 [cytoplasm] + pmet_r_2534 [endoplasmic reticulum membrane] → H+ [endoplasmic reticulum membrane] + CMP [endoplasmic reticulum membrane] + phosphatidylcholine (1-18:0, 2-18:1) [endoplasmic reticulum membrane]. cholinephosphotransferase (1-18:0, 2-18:1), ER membrane (No1), encoded by EPT1 [YHR123W].
- 0.99562 holo_prot_P17898 [cytoplasm] + pmet_r_2534 [endoplasmic reticulum membrane] → H+ [endoplasmic reticulum membrane] + CMP [endoplasmic reticulum membrane] + phosphatidylcholine (1-18:0, 2-18:1) [endoplasmic reticulum membrane]. cholinephosphotransferase (1-18:0, 2-18:1), ER membrane (No2), encoded by CPT1 [YNL130C].
- H+ [endoplasmic reticulum membrane] + phosphatidate (1-18:1, 2-18:1) [endoplasmic reticulum membrane] + CTP [endoplasmic reticulum membrane] + 3.1141e-05 holo_prot_P38221 [cytoplasm] → diphosphate [endoplasmic reticulum membrane] + CDP-diacylglycerol (1-18:1, 2-18:1) [endoplasmic reticulum membrane]. CDP-diacylglycerol synthase (1-18:1, 2-18:1), ER membrane (No1), encoded by CDS1 [YBR029C].
- CDP-diacylglycerol (1-18:1, 2-18:1) [endoplasmic reticulum membrane] + L-serine [endoplasmic reticulum membrane] + 8.547e-07 holo_prot_P08456 [cytoplasm] → H+ [endoplasmic reticulum membrane] + CMP [endoplasmic reticulum membrane] + phosphatidyl-L-serine (1-18:1, 2-18:1) [endoplasmic reticulum membrane]. PS synthase (1-18:1, 2-18:1), ER membrane (No1), encoded by CHO1 [YER026C].
- diphosphate [endoplasmic reticulum membrane] + CDP-diacylglycerol (1-18:1, 2-18:1) [endoplasmic reticulum membrane] + 3.1141e-05 holo_prot_P38221 [cytoplasm] → H+ [endoplasmic reticulum membrane] + phosphatidate (1-18:1, 2-18:1) [endoplasmic reticulum membrane] + CTP [endoplasmic reticulum membrane]. CDP-diacylglycerol synthase (1-18:1, 2-18:1), ER membrane (reversible) (No1), encoded by CDS1 [YBR029C].
- H2O [endoplasmic reticulum membrane] + phosphatidate (1-18:1, 2-18:1) [endoplasmic reticulum membrane] + 2.4002e-05 holo_prot_P32567 [cytoplasm] → phosphate [endoplasmic reticulum membrane] + diglyceride (1-18:1, 2-18:1) [endoplasmic reticulum membrane]. PA phosphatase (1-18:1, 2-18:1), ER membrane (No1), encoded by PAH1 [YMR165C].
- diglyceride (1-18:1, 2-18:1) [endoplasmic reticulum membrane] + CTP [endoplasmic reticulum membrane] + 1.3889e-05 holo_prot_Q12382 [cytoplasm] → H+ [endoplasmic reticulum membrane] + phosphatidate (1-18:1, 2-18:1) [endoplasmic reticulum membrane] + CDP [endoplasmic reticulum membrane]. DAG kinase (1-18:1, 2-18:1), ER membrane (No1), encoded by DGK1 [YOR311C].
- diglyceride (1-18:1, 2-18:1) [endoplasmic reticulum membrane] + CDP-ethanolamine [endoplasmic reticulum membrane] + 0.0046975 holo_prot_P22140 [cytoplasm] → H+ [endoplasmic reticulum membrane] + CMP [endoplasmic reticulum membrane] + phosphatidylethanolamine (1-18:1, 2-18:1) [endoplasmic reticulum membrane]. ethanolaminephosphotransferase (1-18:1, 2-18:1), ER membrane (No1), encoded by EPT1 [YHR123W].
- S-adenosyl-L-methionine + phosphatidylethanolamine (1-18:1, 2-18:1) → pmet_r_2495 in the endoplasmic reticulum membrane. PE methyltransferase (1-18:1, 2-18:1), ER membrane (arm), encoded by CHO2 [YGR157W] or OPI3 [YJR073C].
- 9.7012e-06 holo_prot_P05374 [cytoplasm] + pmet_r_2495 [endoplasmic reticulum membrane] → H+ [endoplasmic reticulum membrane] + S-adenosyl-L-homocysteine [endoplasmic reticulum membrane] + phosphatidyl-N-methylethanolamine (1-18:1, 2-18:1) [endoplasmic reticulum membrane]. PE methyltransferase (1-18:1, 2-18:1), ER membrane (No1), encoded by CHO2 [YGR157W].
- S-adenosyl-L-methionine [endoplasmic reticulum membrane] + phosphatidyl-N-methylethanolamine (1-18:1, 2-18:1) [endoplasmic reticulum membrane] + 9.7012e-06 holo_prot_P05375 [cytoplasm] → H+ [endoplasmic reticulum membrane] + S-adenosyl-L-homocysteine [endoplasmic reticulum membrane] + phosphatidyl-N,N-dimethylethanolamine (1-18:1, 2-18:1) [endoplasmic reticulum membrane]. phosphatidyl-N-methylethanolamine methyltransferase (1-18:1, 2-18:1), ER membrane (No1), encoded by OPI3 [YJR073C].
- S-adenosyl-L-methionine [endoplasmic reticulum membrane] + phosphatidyl-N,N-dimethylethanolamine (1-18:1, 2-18:1) [endoplasmic reticulum membrane] + 9.7012e-06 holo_prot_P05375 [cytoplasm] → H+ [endoplasmic reticulum membrane] + S-adenosyl-L-homocysteine [endoplasmic reticulum membrane] + phosphatidylcholine (1-18:1, 2-18:1) [endoplasmic reticulum membrane]. phosphatidyl-N,N-dimethylethanolamine methyltransferase (1-18:1, 2-18:1), ER membrane (No1), encoded by OPI3 [YJR073C].
- 9.7012e-06 holo_prot_P05375 [cytoplasm] + pmet_r_2495 [endoplasmic reticulum membrane] → H+ [endoplasmic reticulum membrane] + S-adenosyl-L-homocysteine [endoplasmic reticulum membrane] + phosphatidyl-N-methylethanolamine (1-18:1, 2-18:1) [endoplasmic reticulum membrane]. PE methyltransferase (1-18:1, 2-18:1), ER membrane (No2), encoded by OPI3 [YJR073C].
- diglyceride (1-18:1, 2-18:1) + CDP-choline → pmet_r_2535 in the endoplasmic reticulum membrane. cholinephosphotransferase (1-18:1, 2-18:1), ER membrane (arm), encoded by EPT1 [YHR123W] or CPT1 [YNL130C].
- 0.0046975 holo_prot_P22140 [cytoplasm] + pmet_r_2535 [endoplasmic reticulum membrane] → H+ [endoplasmic reticulum membrane] + CMP [endoplasmic reticulum membrane] + phosphatidylcholine (1-18:1, 2-18:1) [endoplasmic reticulum membrane]. cholinephosphotransferase (1-18:1, 2-18:1), ER membrane (No1), encoded by EPT1 [YHR123W].
- 0.99562 holo_prot_P17898 [cytoplasm] + pmet_r_2535 [endoplasmic reticulum membrane] → H+ [endoplasmic reticulum membrane] + CMP [endoplasmic reticulum membrane] + phosphatidylcholine (1-18:1, 2-18:1) [endoplasmic reticulum membrane]. cholinephosphotransferase (1-18:1, 2-18:1), ER membrane (No2), encoded by CPT1 [YNL130C].
- diglyceride (1-18:0, 2-16:1) [endoplasmic reticulum membrane] + CDP-ethanolamine [endoplasmic reticulum membrane] + 0.0046975 holo_prot_P22140 [cytoplasm] → H+ [endoplasmic reticulum membrane] + CMP [endoplasmic reticulum membrane] + phosphatidylethanolamine (1-18:0, 2-16:1) [endoplasmic reticulum membrane]. ethanolaminephosphotransferase (1-18:0, 2-16:1), ER membrane (No1), encoded by EPT1 [YHR123W].
- S-adenosyl-L-methionine + phosphatidylethanolamine (1-18:0, 2-16:1) → pmet_r_2490 in the endoplasmic reticulum membrane. PE methyltransferase (1-18:0, 2-16:1), ER membrane (arm), encoded by CHO2 [YGR157W] or OPI3 [YJR073C].
- 9.7012e-06 holo_prot_P05374 [cytoplasm] + pmet_r_2490 [endoplasmic reticulum membrane] → H+ [endoplasmic reticulum membrane] + S-adenosyl-L-homocysteine [endoplasmic reticulum membrane] + phosphatidyl-N-methylethanolamine (1-18:0, 2-16:1) [endoplasmic reticulum membrane]. PE methyltransferase (1-18:0, 2-16:1), ER membrane (No1), encoded by CHO2 [YGR157W].
- S-adenosyl-L-methionine [endoplasmic reticulum membrane] + phosphatidyl-N-methylethanolamine (1-18:0, 2-16:1) [endoplasmic reticulum membrane] + 9.7012e-06 holo_prot_P05375 [cytoplasm] → H+ [endoplasmic reticulum membrane] + S-adenosyl-L-homocysteine [endoplasmic reticulum membrane] + phosphatidyl-N,N-dimethylethanolamine (1-18:0, 2-16:1) [endoplasmic reticulum membrane]. phosphatidyl-N-methylethanolamine methyltransferase (1-18:0, 2-16:1), ER membrane (No1), encoded by OPI3 [YJR073C].
- S-adenosyl-L-methionine [endoplasmic reticulum membrane] + phosphatidyl-N,N-dimethylethanolamine (1-18:0, 2-16:1) [endoplasmic reticulum membrane] + 9.7012e-06 holo_prot_P05375 [cytoplasm] → H+ [endoplasmic reticulum membrane] + S-adenosyl-L-homocysteine [endoplasmic reticulum membrane] + phosphatidylcholine (1-18:0, 2-16:1) [endoplasmic reticulum membrane]. phosphatidyl-N,N-dimethylethanolamine methyltransferase (1-18:0, 2-16:1), ER membrane (No1), encoded by OPI3 [YJR073C].
- 9.7012e-06 holo_prot_P05375 [cytoplasm] + pmet_r_2490 [endoplasmic reticulum membrane] → H+ [endoplasmic reticulum membrane] + S-adenosyl-L-homocysteine [endoplasmic reticulum membrane] + phosphatidyl-N-methylethanolamine (1-18:0, 2-16:1) [endoplasmic reticulum membrane]. PE methyltransferase (1-18:0, 2-16:1), ER membrane (No2), encoded by OPI3 [YJR073C].
- diglyceride (1-18:0, 2-16:1) + CDP-choline → pmet_r_2530 in the endoplasmic reticulum membrane. cholinephosphotransferase (1-18:0, 2-16:1), ER membrane (arm), encoded by EPT1 [YHR123W] or CPT1 [YNL130C].
- 0.0046975 holo_prot_P22140 [cytoplasm] + pmet_r_2530 [endoplasmic reticulum membrane] → H+ [endoplasmic reticulum membrane] + CMP [endoplasmic reticulum membrane] + phosphatidylcholine (1-18:0, 2-16:1) [endoplasmic reticulum membrane]. cholinephosphotransferase (1-18:0, 2-16:1), ER membrane (No1), encoded by EPT1 [YHR123W].
- 0.99562 holo_prot_P17898 [cytoplasm] + pmet_r_2530 [endoplasmic reticulum membrane] → H+ [endoplasmic reticulum membrane] + CMP [endoplasmic reticulum membrane] + phosphatidylcholine (1-18:0, 2-16:1) [endoplasmic reticulum membrane]. cholinephosphotransferase (1-18:0, 2-16:1), ER membrane (No2), encoded by CPT1 [YNL130C].
- oleoyl-CoA + 1-acyl-sn-glycerol 3-phosphate (18:0) → pmet_r_2337 in the endoplasmic reticulum membrane. 1-acyl-sn-glycerol-3-phosphate acyltransferase (1-18:0, 2-18:1), ER membrane (arm), encoded by SLC1 [YDL052C] or ALE1 [YOR175C].
- 0.0037037 holo_prot_P33333 [cytoplasm] + pmet_r_2337 [endoplasmic reticulum membrane] → CoA [endoplasmic reticulum membrane] + phosphatidate (1-18:0, 2-18:1) [endoplasmic reticulum membrane]. 1-acyl-sn-glycerol-3-phosphate acyltransferase (1-18:0, 2-18:1), ER membrane (No1), encoded by SLC1 [YDL052C].
- 8.2305e-06 holo_prot_Q08548 [cytoplasm] + pmet_r_2337 [endoplasmic reticulum membrane] → CoA [endoplasmic reticulum membrane] + phosphatidate (1-18:0, 2-18:1) [endoplasmic reticulum membrane]. 1-acyl-sn-glycerol-3-phosphate acyltransferase (1-18:0, 2-18:1), ER membrane (No2), encoded by ALE1 [YOR175C].
- stearoyl-CoA [endoplasmic reticulum membrane] + dihydroxyacetone phosphate [endoplasmic reticulum membrane] + 2.78521e-05 holo_prot_P36148 [cytoplasm] → CoA [endoplasmic reticulum membrane] + acylglycerone phosphate (18:0) [endoplasmic reticulum membrane]. dihydroxyacetone phosphate acyltransferase (18:0), ER membrane (No1), encoded by GPT2 [YKR067W].
- H2O [endoplasmic reticulum membrane] + trans-octadec-2-enoyl-CoA [endoplasmic reticulum membrane] + 2.9551e-10 holo_prot_P40857 [cytoplasm] → 3-hydroxyoctadecanoyl-CoA [endoplasmic reticulum membrane]. B-hydroxyacyl-CoA dehydratase (trans-octadec-2-enoyl-CoA) (reversible) (No1), encoded by PHS1 [YJL097W].
- palmitoyl-CoA + glycerol 3-phosphate → pmet_r_2308 in the endoplasmic reticulum membrane. glycerol-3-phosphate acyltransferase (16:0), ER membrane (arm), encoded by SCT1 [YBL011W] or GPT2 [YKR067W].
- 0.0030259 holo_prot_P32784 [cytoplasm] + pmet_r_2308 [endoplasmic reticulum membrane] → CoA [endoplasmic reticulum membrane] + 1-acyl-sn-glycerol 3-phosphate (16:0) [endoplasmic reticulum membrane]. glycerol-3-phosphate acyltransferase (16:0), ER membrane (No1), encoded by SCT1 [YBL011W].
- palmitoleoyl-CoA(4-) [endoplasmic reticulum membrane] + 1-acyl-sn-glycerol 3-phosphate (16:0) [endoplasmic reticulum membrane] + 8.2305e-06 holo_prot_Q08548 [cytoplasm] → CoA [endoplasmic reticulum membrane] + phosphatidate (1-16:0, 2-16:1) [endoplasmic reticulum membrane]. 1-acyl-sn-glycerol-3-phosphate acyltransferase (1-16:0, 2-16:1), ER membrane (No1), encoded by ALE1 [YOR175C].
- oleoyl-CoA + 1-acyl-sn-glycerol 3-phosphate (16:0) → pmet_r_2333 in the endoplasmic reticulum membrane. 1-acyl-sn-glycerol-3-phosphate acyltransferase (1-16:0, 2-18:1), ER membrane (arm), encoded by SLC1 [YDL052C] or ALE1 [YOR175C].
- 0.0037037 holo_prot_P33333 [cytoplasm] + pmet_r_2333 [endoplasmic reticulum membrane] → CoA [endoplasmic reticulum membrane] + phosphatidate (1-16:0, 2-18:1) [endoplasmic reticulum membrane]. 1-acyl-sn-glycerol-3-phosphate acyltransferase (1-16:0, 2-18:1), ER membrane (No1), encoded by SLC1 [YDL052C].
- 8.2305e-06 holo_prot_Q08548 [cytoplasm] + pmet_r_2333 [endoplasmic reticulum membrane] → CoA [endoplasmic reticulum membrane] + phosphatidate (1-16:0, 2-18:1) [endoplasmic reticulum membrane]. 1-acyl-sn-glycerol-3-phosphate acyltransferase (1-16:0, 2-18:1), ER membrane (No2), encoded by ALE1 [YOR175C].
- 2.78521e-05 holo_prot_P36148 [cytoplasm] + pmet_r_2308 [endoplasmic reticulum membrane] → CoA [endoplasmic reticulum membrane] + 1-acyl-sn-glycerol 3-phosphate (16:0) [endoplasmic reticulum membrane]. glycerol-3-phosphate acyltransferase (16:0), ER membrane (No2), encoded by GPT2 [YKR067W].
- palmitoyl-CoA + dihydroxyacetone phosphate → pmet_r_2312 in the endoplasmic reticulum membrane. dihydroxyacetone phosphate acyltransferase (16:0), ER membrane (arm), encoded by SCT1 [YBL011W] or GPT2 [YKR067W].
- 0.0030259 holo_prot_P32784 [cytoplasm] + pmet_r_2312 [endoplasmic reticulum membrane] → CoA [endoplasmic reticulum membrane] + acylglycerone phosphate (16:0) [endoplasmic reticulum membrane]. dihydroxyacetone phosphate acyltransferase (16:0), ER membrane (No1), encoded by SCT1 [YBL011W].
- 2.78521e-05 holo_prot_P36148 [cytoplasm] + pmet_r_2312 [endoplasmic reticulum membrane] → CoA [endoplasmic reticulum membrane] + acylglycerone phosphate (16:0) [endoplasmic reticulum membrane]. dihydroxyacetone phosphate acyltransferase (16:0), ER membrane (No2), encoded by GPT2 [YKR067W].
- H2O [endoplasmic reticulum membrane] + trans-hexadec-2-enoyl-CoA [endoplasmic reticulum membrane] + 2.9551e-10 holo_prot_P40857 [cytoplasm] → (S)-3-hydroxypalmitoyl-CoA [endoplasmic reticulum membrane]. B-hydroxyacyl-CoA dehydratase (trans-hexadec-2-enoyl-CoA) (reversible) (No1), encoded by PHS1 [YJL097W].
- H2O [endoplasmic reticulum membrane] + trans-tetradec-2-enoyl-CoA [endoplasmic reticulum membrane] + 2.9551e-10 holo_prot_P40857 [cytoplasm] → (S)-3-hydroxytetradecanoyl-CoA [endoplasmic reticulum membrane]. B-hydroxyacyl-CoA dehydratase (trans-tetradec-2-enoyl-CoA) (reversible) (No1), encoded by PHS1 [YJL097W].
- H2O [peroxisome] + palmitoleoyl-CoA(4-) [peroxisome] + 3.1214e-06 holo_prot_P41903 [cytoplasm] → CoA [peroxisome] + H+ [peroxisome] + palmitoleate [peroxisome]. peroxisomal acyl-CoA thioesterase (16:1) (No1), encoded by TES1 [YJR019C].
- H2O [peroxisome] + oleoyl-CoA [peroxisome] + 3.1214e-06 holo_prot_P41903 [cytoplasm] → CoA [peroxisome] + H+ [peroxisome] + oleate [peroxisome]. peroxisomal acyl-CoA thioesterase (18:1) (No1), encoded by TES1 [YJR019C].
- oxygen [peroxisome] + palmitoleoyl-CoA(4-) [peroxisome] + 3.2337e-05 holo_prot_P13711 [cytoplasm] → hydrogen peroxide [peroxisome] + trans-2,cis-9-hexadecadienoyl-CoA [peroxisome]. acyl-CoA oxidase (palmitoleoyl-CoA) (No1), encoded by POX1 [YGL205W].
- oleoyl-CoA [peroxisome] + oxygen [peroxisome] + 3.2337e-05 holo_prot_P13711 [cytoplasm] → hydrogen peroxide [peroxisome] + trans-2,cis-9-octadecadienoyl-CoA [peroxisome]. acyl-CoA oxidase (oleoyl-CoA) (No1), encoded by POX1 [YGL205W].
- CoA [peroxisome] + acetoacetyl-CoA [peroxisome] + 1.8769e-05 holo_prot_P27796 [cytoplasm] → 2 acetyl-CoA [peroxisome]. acetyl-CoA C-acyltransferase (acetyl-CoA) (No1), encoded by POT1 [YIL160C].
- CoA [peroxisome] + 3-oxohexanoyl-CoA [peroxisome] + 1.8769e-05 holo_prot_P27796 [cytoplasm] → acetyl-CoA [peroxisome] + butanoyl-CoA [peroxisome]. acetyl-CoA C-acyltransferase (butanoyl-CoA) (No1), encoded by POT1 [YIL160C].
- H2O [peroxisome] + butanoyl-CoA [peroxisome] + 3.1214e-06 holo_prot_P41903 [cytoplasm] → CoA [peroxisome] + H+ [peroxisome] + butyrate [peroxisome]. peroxisomal acyl-CoA thioesterase (4:0) (No1), encoded by TES1 [YJR019C].
- oxygen [peroxisome] + butanoyl-CoA [peroxisome] + 3.2337e-05 holo_prot_P13711 [cytoplasm] → hydrogen peroxide [peroxisome] + but-2-enoyl-CoA [peroxisome]. acyl-CoA oxidase (butanoyl-CoA) (No1), encoded by POX1 [YGL205W].
- CoA [peroxisome] + 3-oxooctanoyl-CoA [peroxisome] + 1.8769e-05 holo_prot_P27796 [cytoplasm] → acetyl-CoA [peroxisome] + hexanoyl-CoA [peroxisome]. acetyl-CoA C-acyltransferase (hexanoyl-CoA) (No1), encoded by POT1 [YIL160C].
- H2O [peroxisome] + hexanoyl-CoA [peroxisome] + 0.023148 holo_prot_P41903 [cytoplasm] → CoA [peroxisome] + H+ [peroxisome] + hexanoate [peroxisome]. peroxisomal acyl-CoA thioesterase (6:0) (No1), encoded by TES1 [YJR019C].
- oxygen [peroxisome] + hexanoyl-CoA [peroxisome] + 3.2337e-05 holo_prot_P13711 [cytoplasm] → hydrogen peroxide [peroxisome] + trans-hex-2-enoyl-CoA [peroxisome]. acyl-CoA oxidase (hexanoyl-CoA) (No1), encoded by POX1 [YGL205W].
- CoA [peroxisome] + 3-oxoicosanoyl-CoA [peroxisome] + 1.8769e-05 holo_prot_P27796 [cytoplasm] → acetyl-CoA [peroxisome] + stearoyl-CoA [peroxisome]. acetyl-CoA C-acyltransferase (stearoyl-CoA) (No1), encoded by POT1 [YIL160C].
- oxygen [peroxisome] + stearoyl-CoA [peroxisome] + 3.2337e-05 holo_prot_P13711 [cytoplasm] → hydrogen peroxide [peroxisome] + trans-octadec-2-enoyl-CoA [peroxisome]. acyl-CoA oxidase (octadecanoyl-CoA) (No1), encoded by POX1 [YGL205W].
- H2O [peroxisome] + stearoyl-CoA [peroxisome] + 0.01462 holo_prot_P41903 [cytoplasm] → CoA [peroxisome] + H+ [peroxisome] + stearate [peroxisome]. peroxisomal acyl-CoA thioesterase (No1), encoded by TES1 [YJR019C].
- CoA [peroxisome] + 3-oxodocosanoyl-CoA [peroxisome] + 1.8769e-05 holo_prot_P27796 [cytoplasm] → acetyl-CoA [peroxisome] + icosanoyl-CoA [peroxisome]. acetyl-CoA C-acyltransferase (icosanoyl-CoA) (No1), encoded by POT1 [YIL160C].
- oxygen [peroxisome] + icosanoyl-CoA [peroxisome] + 3.2337e-05 holo_prot_P13711 [cytoplasm] → hydrogen peroxide [peroxisome] + trans-icos-2-enoyl-CoA [peroxisome]. acyl-CoA oxidase (icosanoyl-CoA) (No1), encoded by POX1 [YGL205W].
- CoA [peroxisome] + 3-oxotetracosanoyl-CoA [peroxisome] + 1.8769e-05 holo_prot_P27796 [cytoplasm] → acetyl-CoA [peroxisome] + docosanoyl-CoA [peroxisome]. acetyl-CoA C-acyltransferase (docosanoyl-CoA) (No1), encoded by POT1 [YIL160C].
- oxygen [peroxisome] + docosanoyl-CoA [peroxisome] + 3.2337e-05 holo_prot_P13711 [cytoplasm] → hydrogen peroxide [peroxisome] + trans-docos-2-enoyl-CoA [peroxisome]. acyl-CoA oxidase (docosanoyl-CoA) (No1), encoded by POX1 [YGL205W].
- CoA [peroxisome] + 3-oxo-cis-hexadec-9-enoyl-CoA [peroxisome] + 1.8769e-05 holo_prot_P27796 [cytoplasm] → acetyl-CoA [peroxisome] + cis-tetradec-7-enoyl-CoA [peroxisome]. acetyl-CoA C-acyltransferase (cis-tetradec-7-enoyl-CoA) (No1), encoded by POT1 [YIL160C].
- oxygen [peroxisome] + cis-tetradec-7-enoyl-CoA [peroxisome] + 3.2337e-05 holo_prot_P13711 [cytoplasm] → hydrogen peroxide [peroxisome] + trans-2,cis-7-tetradecadienoyl-CoA [peroxisome]. acyl-CoA oxidase (cis-tetradec-7-enoyl-CoA) (No1), encoded by POX1 [YGL205W].
- CoA [peroxisome] + 3-oxo-cis-tetradec-7-enoyl-CoA [peroxisome] + 1.8769e-05 holo_prot_P27796 [cytoplasm] → acetyl-CoA [peroxisome] + cis-dodec-5-enoyl-CoA [peroxisome]. acetyl-CoA C-acyltransferase (cis-dodec-5-enoyl-CoA) (No1), encoded by POT1 [YIL160C].
- oxygen [peroxisome] + cis-dodec-5-enoyl-CoA [peroxisome] + 3.2337e-05 holo_prot_P13711 [cytoplasm] → hydrogen peroxide [peroxisome] + trans-2,cis-5-dodecadienoyl-CoA [peroxisome]. acyl-CoA oxidase (cis-dodec-5-enoyl-CoA) (No1), encoded by POX1 [YGL205W].
- CoA [peroxisome] + 3-oxo-cis-dodec-5-enoyl-CoA [peroxisome] + 1.8769e-05 holo_prot_P27796 [cytoplasm] → acetyl-CoA [peroxisome] + cis-dec-3-enoyl-CoA [peroxisome]. acetyl-CoA C-acyltransferase (cis-dec-3-enoyl-CoA) (No1), encoded by POT1 [YIL160C].
- CoA [peroxisome] + 3-oxo-cis-octadec-9-enoyl-CoA [peroxisome] + 1.8769e-05 holo_prot_P27796 [cytoplasm] → acetyl-CoA [peroxisome] + cis-hexadec-7-enoyl-CoA [peroxisome]. acetyl-CoA C-acyltransferase (cis-hexadec-7-enoyl-CoA) (No1), encoded by POT1 [YIL160C].
- oxygen [peroxisome] + cis-hexadec-7-enoyl-CoA [peroxisome] + 3.2337e-05 holo_prot_P13711 [cytoplasm] → hydrogen peroxide [peroxisome] + trans-2,cis-7-hexadecadienoyl-CoA [peroxisome]. acyl-CoA oxidase (cis-hexadec-7-enoyl-CoA) (No1), encoded by POX1 [YGL205W].
- CoA [peroxisome] + 3-oxo-cis-hexadec-7-enoyl-CoA [peroxisome] + 1.8769e-05 holo_prot_P27796 [cytoplasm] → acetyl-CoA [peroxisome] + cis-tetradec-5-enoyl-CoA [peroxisome]. acetyl-CoA C-acyltransferase (cis-tetradec-5-enoyl-CoA) (No1), encoded by POT1 [YIL160C].
- oxygen [peroxisome] + cis-tetradec-5-enoyl-CoA [peroxisome] + 3.2337e-05 holo_prot_P13711 [cytoplasm] → hydrogen peroxide [peroxisome] + trans-2,cis-5-tetradecadienoyl-CoA [peroxisome]. acyl-CoA oxidase (cis-tetradec-5-enoyl-CoA) (No1), encoded by POX1 [YGL205W].
- CoA [peroxisome] + 3-oxo-cis-tetradec-5-enoyl-CoA [peroxisome] + 1.8769e-05 holo_prot_P27796 [cytoplasm] → acetyl-CoA [peroxisome] + cis-dodec-3-enoyl-CoA [peroxisome]. acetyl-CoA C-acyltransferase (cis-dodec-3-enoyl-CoA) (No1), encoded by POT1 [YIL160C].
- palmitoleoyl-CoA(4-) + glycerol 3-phosphate → pmet_r_2309 in the endoplasmic reticulum membrane. glycerol-3-phosphate acyltransferase (16:1), ER membrane (arm), encoded by SCT1 [YBL011W] or GPT2 [YKR067W].
- 0.0030259 holo_prot_P32784 [cytoplasm] + pmet_r_2309 [endoplasmic reticulum membrane] → CoA [endoplasmic reticulum membrane] + 1-acyl-sn-glycerol 3-phosphate (16:1) [endoplasmic reticulum membrane]. glycerol-3-phosphate acyltransferase (16:1), ER membrane (No1), encoded by SCT1 [YBL011W].
- palmitoleoyl-CoA(4-) [endoplasmic reticulum membrane] + 1-acyl-sn-glycerol 3-phosphate (16:1) [endoplasmic reticulum membrane] + 8.2305e-06 holo_prot_Q08548 [cytoplasm] → CoA [endoplasmic reticulum membrane] + phosphatidate (1-16:1, 2-16:1) [endoplasmic reticulum membrane]. 1-acyl-sn-glycerol-3-phosphate acyltransferase (1-16:1, 2-16:1), ER membrane (No1), encoded by ALE1 [YOR175C].
- oleoyl-CoA + 1-acyl-sn-glycerol 3-phosphate (16:1) → pmet_r_2335 in the endoplasmic reticulum membrane. 1-acyl-sn-glycerol-3-phosphate acyltransferase (1-16:1, 2-18:1), ER membrane (arm), encoded by SLC1 [YDL052C] or ALE1 [YOR175C].
- 0.0037037 holo_prot_P33333 [cytoplasm] + pmet_r_2335 [endoplasmic reticulum membrane] → CoA [endoplasmic reticulum membrane] + phosphatidate (1-16:1, 2-18:1) [endoplasmic reticulum membrane]. 1-acyl-sn-glycerol-3-phosphate acyltransferase (1-16:1, 2-18:1), ER membrane (No1), encoded by SLC1 [YDL052C].
- 8.2305e-06 holo_prot_Q08548 [cytoplasm] + pmet_r_2335 [endoplasmic reticulum membrane] → CoA [endoplasmic reticulum membrane] + phosphatidate (1-16:1, 2-18:1) [endoplasmic reticulum membrane]. 1-acyl-sn-glycerol-3-phosphate acyltransferase (1-16:1, 2-18:1), ER membrane (No2), encoded by ALE1 [YOR175C].
- 2.78521e-05 holo_prot_P36148 [cytoplasm] + pmet_r_2309 [endoplasmic reticulum membrane] → CoA [endoplasmic reticulum membrane] + 1-acyl-sn-glycerol 3-phosphate (16:1) [endoplasmic reticulum membrane]. glycerol-3-phosphate acyltransferase (16:1), ER membrane (No2), encoded by GPT2 [YKR067W].
- oleoyl-CoA [endoplasmic reticulum membrane] + glycerol 3-phosphate [endoplasmic reticulum membrane] + 2.78521e-05 holo_prot_P36148 [cytoplasm] → CoA [endoplasmic reticulum membrane] + 1-acyl-sn-glycerol 3-phosphate (18:1) [endoplasmic reticulum membrane]. glycerol-3-phosphate acyltransferase (18:1), ER membrane (No1), encoded by GPT2 [YKR067W].
- palmitoleoyl-CoA(4-) [endoplasmic reticulum membrane] + 1-acyl-sn-glycerol 3-phosphate (18:1) [endoplasmic reticulum membrane] + 8.2305e-06 holo_prot_Q08548 [cytoplasm] → CoA [endoplasmic reticulum membrane] + phosphatidate (1-18:1, 2-16:1) [endoplasmic reticulum membrane]. 1-acyl-sn-glycerol-3-phosphate acyltransferase (1-18:1, 2-16:1), ER membrane (No1), encoded by ALE1 [YOR175C].
- oleoyl-CoA + 1-acyl-sn-glycerol 3-phosphate (18:1) → pmet_r_2339 in the endoplasmic reticulum membrane. 1-acyl-sn-glycerol-3-phosphate acyltransferase (1-18:1, 2-18:1), ER membrane (arm), encoded by SLC1 [YDL052C] or ALE1 [YOR175C].
- 0.0037037 holo_prot_P33333 [cytoplasm] + pmet_r_2339 [endoplasmic reticulum membrane] → CoA [endoplasmic reticulum membrane] + phosphatidate (1-18:1, 2-18:1) [endoplasmic reticulum membrane]. 1-acyl-sn-glycerol-3-phosphate acyltransferase (1-18:1, 2-18:1), ER membrane (No1), encoded by SLC1 [YDL052C].
- 8.2305e-06 holo_prot_Q08548 [cytoplasm] + pmet_r_2339 [endoplasmic reticulum membrane] → CoA [endoplasmic reticulum membrane] + phosphatidate (1-18:1, 2-18:1) [endoplasmic reticulum membrane]. 1-acyl-sn-glycerol-3-phosphate acyltransferase (1-18:1, 2-18:1), ER membrane (No2), encoded by ALE1 [YOR175C].
- palmitoleoyl-CoA(4-) + dihydroxyacetone phosphate → pmet_r_2313 in the endoplasmic reticulum membrane. dihydroxyacetone phosphate acyltransferase (16:1), ER membrane (arm), encoded by SCT1 [YBL011W] or GPT2 [YKR067W].
- 0.0030259 holo_prot_P32784 [cytoplasm] + pmet_r_2313 [endoplasmic reticulum membrane] → CoA [endoplasmic reticulum membrane] + acylglycerone phosphate (16:1) [endoplasmic reticulum membrane]. dihydroxyacetone phosphate acyltransferase (16:1), ER membrane (No1), encoded by SCT1 [YBL011W].
- 2.78521e-05 holo_prot_P36148 [cytoplasm] + pmet_r_2313 [endoplasmic reticulum membrane] → CoA [endoplasmic reticulum membrane] + acylglycerone phosphate (16:1) [endoplasmic reticulum membrane]. dihydroxyacetone phosphate acyltransferase (16:1), ER membrane (No2), encoded by GPT2 [YKR067W].
- oleoyl-CoA [endoplasmic reticulum membrane] + dihydroxyacetone phosphate [endoplasmic reticulum membrane] + 2.78521e-05 holo_prot_P36148 [cytoplasm] → CoA [endoplasmic reticulum membrane] + acylglycerone phosphate (18:1) [endoplasmic reticulum membrane]. dihydroxyacetone phosphate acyltransferase (18:1), ER membrane (No1), encoded by GPT2 [YKR067W].
- glycerol 3-phosphate [lipid particle] + palmitoyl-CoA [lipid particle] + 2.78521e-05 holo_prot_P36148 [cytoplasm] → CoA [lipid particle] + 1-acyl-sn-glycerol 3-phosphate (16:0) [lipid particle]. glycerol-3-phosphate acyltransferase (16:0), lipid particle (No1), encoded by GPT2 [YKR067W].
- oleoyl-CoA + 1-acyl-sn-glycerol 3-phosphate (16:0) → pmet_r_2340 in the lipid particle. 1-acyl-sn-glycerol-3-phosphate acyltransferase (1-16:0, 2-18:1), lipid particle (arm), encoded by SLC1 [YDL052C] or TGL4 [YKR089C] or TGL5 [YOR081C].
- 0.0037037 holo_prot_P33333 [cytoplasm] + pmet_r_2340 [lipid particle] → CoA [lipid particle] + phosphatidate (1-16:0, 2-18:1) [lipid particle]. 1-acyl-sn-glycerol-3-phosphate acyltransferase (1-16:0, 2-18:1), lipid particle (No1), encoded by SLC1 [YDL052C].
- 2.2584e-05 holo_prot_P36165 [cytoplasm] + pmet_r_2340 [lipid particle] → CoA [lipid particle] + phosphatidate (1-16:0, 2-18:1) [lipid particle]. 1-acyl-sn-glycerol-3-phosphate acyltransferase (1-16:0, 2-18:1), lipid particle (No2), encoded by TGL4 [YKR089C].
- 2.2584e-05 holo_prot_Q12043 [cytoplasm] + pmet_r_2340 [lipid particle] → CoA [lipid particle] + phosphatidate (1-16:0, 2-18:1) [lipid particle]. 1-acyl-sn-glycerol-3-phosphate acyltransferase (1-16:0, 2-18:1), lipid particle (No3), encoded by TGL5 [YOR081C].
- glycerol 3-phosphate [lipid particle] + palmitoleoyl-CoA(4-) [lipid particle] + 2.78521e-05 holo_prot_P36148 [cytoplasm] → CoA [lipid particle] + 1-acyl-sn-glycerol 3-phosphate (16:1) [lipid particle]. glycerol-3-phosphate acyltransferase (16:1), lipid particle (No1), encoded by GPT2 [YKR067W].
- oleoyl-CoA + 1-acyl-sn-glycerol 3-phosphate (16:1) → pmet_r_2341 in the lipid particle. 1-acyl-sn-glycerol-3-phosphate acyltransferase (1-16:1, 2-18:1), lipid particle (arm), encoded by SLC1 [YDL052C] or TGL4 [YKR089C] or TGL5 [YOR081C].
- 0.0037037 holo_prot_P33333 [cytoplasm] + pmet_r_2341 [lipid particle] → CoA [lipid particle] + phosphatidate (1-16:1, 2-18:1) [lipid particle]. 1-acyl-sn-glycerol-3-phosphate acyltransferase (1-16:1, 2-18:1), lipid particle (No1), encoded by SLC1 [YDL052C].
- 2.2584e-05 holo_prot_P36165 [cytoplasm] + pmet_r_2341 [lipid particle] → CoA [lipid particle] + phosphatidate (1-16:1, 2-18:1) [lipid particle]. 1-acyl-sn-glycerol-3-phosphate acyltransferase (1-16:1, 2-18:1), lipid particle (No2), encoded by TGL4 [YKR089C].
- 2.2584e-05 holo_prot_Q12043 [cytoplasm] + pmet_r_2341 [lipid particle] → CoA [lipid particle] + phosphatidate (1-16:1, 2-18:1) [lipid particle]. 1-acyl-sn-glycerol-3-phosphate acyltransferase (1-16:1, 2-18:1), lipid particle (No3), encoded by TGL5 [YOR081C].
- glycerol 3-phosphate [lipid particle] + stearoyl-CoA [lipid particle] + 2.78521e-05 holo_prot_P36148 [cytoplasm] → CoA [lipid particle] + 1-acyl-sn-glycerol 3-phosphate (18:0) [lipid particle]. glycerol-3-phosphate acyltransferase (18:0), lipid particle (No1), encoded by GPT2 [YKR067W].
- oleoyl-CoA + 1-acyl-sn-glycerol 3-phosphate (18:0) → pmet_r_2342 in the lipid particle. 1-acyl-sn-glycerol-3-phosphate acyltransferase (1-18:0, 2-18:1), lipid particle (arm), encoded by SLC1 [YDL052C] or TGL4 [YKR089C] or TGL5 [YOR081C].
- 0.0037037 holo_prot_P33333 [cytoplasm] + pmet_r_2342 [lipid particle] → CoA [lipid particle] + phosphatidate (1-18:0, 2-18:1) [lipid particle]. 1-acyl-sn-glycerol-3-phosphate acyltransferase (1-18:0, 2-18:1), lipid particle (No1), encoded by SLC1 [YDL052C].
- 2.2584e-05 holo_prot_P36165 [cytoplasm] + pmet_r_2342 [lipid particle] → CoA [lipid particle] + phosphatidate (1-18:0, 2-18:1) [lipid particle]. 1-acyl-sn-glycerol-3-phosphate acyltransferase (1-18:0, 2-18:1), lipid particle (No2), encoded by TGL4 [YKR089C].
- 2.2584e-05 holo_prot_Q12043 [cytoplasm] + pmet_r_2342 [lipid particle] → CoA [lipid particle] + phosphatidate (1-18:0, 2-18:1) [lipid particle]. 1-acyl-sn-glycerol-3-phosphate acyltransferase (1-18:0, 2-18:1), lipid particle (No3), encoded by TGL5 [YOR081C].
- glycerol 3-phosphate [lipid particle] + oleoyl-CoA [lipid particle] + 2.78521e-05 holo_prot_P36148 [cytoplasm] → CoA [lipid particle] + 1-acyl-sn-glycerol 3-phosphate (18:1) [lipid particle]. glycerol-3-phosphate acyltransferase (18:1), lipid particle (No1), encoded by GPT2 [YKR067W].
- oleoyl-CoA + 1-acyl-sn-glycerol 3-phosphate (18:1) → pmet_r_2343 in the lipid particle. 1-acyl-sn-glycerol-3-phosphate acyltransferase (1-18:1, 2-18:1), lipid particle (arm), encoded by SLC1 [YDL052C] or TGL4 [YKR089C] or TGL5 [YOR081C].
- 0.0037037 holo_prot_P33333 [cytoplasm] + pmet_r_2343 [lipid particle] → CoA [lipid particle] + phosphatidate (1-18:1, 2-18:1) [lipid particle]. 1-acyl-sn-glycerol-3-phosphate acyltransferase (1-18:1, 2-18:1), lipid particle (No1), encoded by SLC1 [YDL052C].
- 2.2584e-05 holo_prot_P36165 [cytoplasm] + pmet_r_2343 [lipid particle] → CoA [lipid particle] + phosphatidate (1-18:1, 2-18:1) [lipid particle]. 1-acyl-sn-glycerol-3-phosphate acyltransferase (1-18:1, 2-18:1), lipid particle (No2), encoded by TGL4 [YKR089C].
- 2.2584e-05 holo_prot_Q12043 [cytoplasm] + pmet_r_2343 [lipid particle] → CoA [lipid particle] + phosphatidate (1-18:1, 2-18:1) [lipid particle]. 1-acyl-sn-glycerol-3-phosphate acyltransferase (1-18:1, 2-18:1), lipid particle (No3), encoded by TGL5 [YOR081C].
- dihydroxyacetone phosphate [lipid particle] + palmitoyl-CoA [lipid particle] + 2.78521e-05 holo_prot_P36148 [cytoplasm] → CoA [lipid particle] + acylglycerone phosphate (16:0) [lipid particle]. dihydroxyacetone phosphate acyltransferase (16:0), lipid particle (No1), encoded by GPT2 [YKR067W].
- dihydroxyacetone phosphate [lipid particle] + palmitoleoyl-CoA(4-) [lipid particle] + 2.78521e-05 holo_prot_P36148 [cytoplasm] → CoA [lipid particle] + acylglycerone phosphate (16:1) [lipid particle]. dihydroxyacetone phosphate acyltransferase (16:1), lipid particle (No1), encoded by GPT2 [YKR067W].
- dihydroxyacetone phosphate [lipid particle] + stearoyl-CoA [lipid particle] + 2.78521e-05 holo_prot_P36148 [cytoplasm] → CoA [lipid particle] + acylglycerone phosphate (18:0) [lipid particle]. dihydroxyacetone phosphate acyltransferase (18:0), lipid particle (No1), encoded by GPT2 [YKR067W].
- dihydroxyacetone phosphate [lipid particle] + oleoyl-CoA [lipid particle] + 2.78521e-05 holo_prot_P36148 [cytoplasm] → CoA [lipid particle] + acylglycerone phosphate (18:1) [lipid particle]. dihydroxyacetone phosphate acyltransferase (18:1), lipid particle (No1), encoded by GPT2 [YKR067W].
- H+ + phosphatidyl-L-serine (1-16:0, 2-16:1) + 7.57575e-07 holo_prot_P39006 → CO2 + phosphatidylethanolamine (1-16:0, 2-16:1) in the mitochondrial membrane. PS decarboxylase (1-16:0, 2-16:1), mitochondrial membrane (No1), encoded by PSD1 [YNL169C].
- H+ + phosphatidyl-L-serine (1-16:1, 2-16:1) + 7.57575e-07 holo_prot_P39006 → CO2 + phosphatidylethanolamine (1-16:1, 2-16:1) in the mitochondrial membrane. PS decarboxylase (1-16:1, 2-16:1), mitochondrial membrane (No1), encoded by PSD1 [YNL169C].
- H+ + phosphatidyl-L-serine (1-18:0, 2-16:1) + 7.57575e-07 holo_prot_P39006 → CO2 + phosphatidylethanolamine (1-18:0, 2-16:1) in the mitochondrial membrane. PS decarboxylase (1-18:0, 2-16:1), mitochondrial membrane (No1), encoded by PSD1 [YNL169C].
- H+ + phosphatidyl-L-serine (1-18:1, 2-16:1) + 7.57575e-07 holo_prot_P39006 → CO2 + phosphatidylethanolamine (1-18:1, 2-16:1) in the mitochondrial membrane. PS decarboxylase (1-18:1, 2-16:1), mitochondrial membrane (No1), encoded by PSD1 [YNL169C].
- H+ + phosphatidyl-L-serine (1-16:0, 2-18:1) + 7.57575e-07 holo_prot_P39006 → CO2 + phosphatidylethanolamine (1-16:0, 2-18:1) in the mitochondrial membrane. PS decarboxylase (1-16:0, 2-18:1), mitochondrial membrane (No1), encoded by PSD1 [YNL169C].
- H+ + phosphatidyl-L-serine (1-16:1, 2-18:1) + 7.57575e-07 holo_prot_P39006 → CO2 + phosphatidylethanolamine (1-16:1, 2-18:1) in the mitochondrial membrane. PS decarboxylase (1-16:1, 2-18:1), mitochondrial membrane (No1), encoded by PSD1 [YNL169C].
- H+ + phosphatidyl-L-serine (1-18:0, 2-18:1) + 7.57575e-07 holo_prot_P39006 → CO2 + phosphatidylethanolamine (1-18:0, 2-18:1) in the mitochondrial membrane. PS decarboxylase (1-18:0, 2-18:1), mitochondrial membrane (No1), encoded by PSD1 [YNL169C].
- H+ + phosphatidyl-L-serine (1-18:1, 2-18:1) + 7.57575e-07 holo_prot_P39006 → CO2 + phosphatidylethanolamine (1-18:1, 2-18:1) in the mitochondrial membrane. PS decarboxylase (1-18:1, 2-18:1), mitochondrial membrane (No1), encoded by PSD1 [YNL169C].
- phosphatidyl-L-serine (1-16:0, 2-16:1) [Golgi membrane] + H+ [Golgi membrane] + 0.0052083 holo_prot_P53037 [cytoplasm] → CO2 [Golgi membrane] + phosphatidylethanolamine (1-16:0, 2-16:1) [Golgi membrane]. PS decarboxylase (1-16:0, 2-16:1), Golgi membrane (No1), encoded by PSD2 [YGR170W].
- H+ [Golgi membrane] + phosphatidyl-L-serine (1-16:1, 2-16:1) [Golgi membrane] + 0.0052083 holo_prot_P53037 [cytoplasm] → CO2 [Golgi membrane] + phosphatidylethanolamine (1-16:1, 2-16:1) [Golgi membrane]. PS decarboxylase (1-16:1, 2-16:1), Golgi membrane (No1), encoded by PSD2 [YGR170W].
- H+ [Golgi membrane] + phosphatidyl-L-serine (1-18:0, 2-16:1) [Golgi membrane] + 0.0052083 holo_prot_P53037 [cytoplasm] → CO2 [Golgi membrane] + phosphatidylethanolamine (1-18:0, 2-16:1) [Golgi membrane]. PS decarboxylase (1-18:0, 2-16:1), Golgi membrane (No1), encoded by PSD2 [YGR170W].
- H+ [Golgi membrane] + phosphatidyl-L-serine (1-18:1, 2-16:1) [Golgi membrane] + 0.0052083 holo_prot_P53037 [cytoplasm] → CO2 [Golgi membrane] + phosphatidylethanolamine (1-18:1, 2-16:1) [Golgi membrane]. PS decarboxylase (1-18:1, 2-16:1), Golgi membrane (No1), encoded by PSD2 [YGR170W].
- H+ [Golgi membrane] + phosphatidyl-L-serine (1-16:0, 2-18:1) [Golgi membrane] + 0.0052083 holo_prot_P53037 [cytoplasm] → CO2 [Golgi membrane] + phosphatidylethanolamine (1-16:0, 2-18:1) [Golgi membrane]. PS decarboxylase (1-16:0, 2-18:1), Golgi membrane (No1), encoded by PSD2 [YGR170W].
- H+ [Golgi membrane] + phosphatidyl-L-serine (1-16:1, 2-18:1) [Golgi membrane] + 0.0052083 holo_prot_P53037 [cytoplasm] → CO2 [Golgi membrane] + phosphatidylethanolamine (1-16:1, 2-18:1) [Golgi membrane]. PS decarboxylase (1-16:1, 2-18:1), Golgi membrane (No1), encoded by PSD2 [YGR170W].
- H+ [Golgi membrane] + phosphatidyl-L-serine (1-18:0, 2-18:1) [Golgi membrane] + 0.0052083 holo_prot_P53037 [cytoplasm] → CO2 [Golgi membrane] + phosphatidylethanolamine (1-18:0, 2-18:1) [Golgi membrane]. PS decarboxylase (1-18:0, 2-18:1), Golgi membrane (No1), encoded by PSD2 [YGR170W].
- H+ [Golgi membrane] + phosphatidyl-L-serine (1-18:1, 2-18:1) [Golgi membrane] + 0.0052083 holo_prot_P53037 [cytoplasm] → CO2 [Golgi membrane] + phosphatidylethanolamine (1-18:1, 2-18:1) [Golgi membrane]. PS decarboxylase (1-18:1, 2-18:1), Golgi membrane (No1), encoded by PSD2 [YGR170W].
- phosphatidyl-L-serine (1-16:0, 2-16:1) [vacuolar membrane] + H+ [vacuolar membrane] + 0.0052083 holo_prot_P53037 [cytoplasm] → CO2 [vacuolar membrane] + phosphatidylethanolamine (1-16:0, 2-16:1) [vacuolar membrane]. PS decarboxylase (1-16:0, 2-16:1), vacuolar membrane (No1), encoded by PSD2 [YGR170W].
- H+ [vacuolar membrane] + phosphatidyl-L-serine (1-16:1, 2-16:1) [vacuolar membrane] + 0.0052083 holo_prot_P53037 [cytoplasm] → CO2 [vacuolar membrane] + phosphatidylethanolamine (1-16:1, 2-16:1) [vacuolar membrane]. PS decarboxylase (1-16:1, 2-16:1), vacuolar membrane (No1), encoded by PSD2 [YGR170W].
- H+ [vacuolar membrane] + phosphatidyl-L-serine (1-18:0, 2-16:1) [vacuolar membrane] + 0.0052083 holo_prot_P53037 [cytoplasm] → CO2 [vacuolar membrane] + phosphatidylethanolamine (1-18:0, 2-16:1) [vacuolar membrane]. PS decarboxylase (1-18:0, 2-16:1), vacuolar membrane (No1), encoded by PSD2 [YGR170W].
- H+ [vacuolar membrane] + phosphatidyl-L-serine (1-18:1, 2-16:1) [vacuolar membrane] + 0.0052083 holo_prot_P53037 [cytoplasm] → CO2 [vacuolar membrane] + phosphatidylethanolamine (1-18:1, 2-16:1) [vacuolar membrane]. PS decarboxylase (1-18:1, 2-16:1), vacuolar membrane (No1), encoded by PSD2 [YGR170W].